Organism: Oropetium thomaeum
Source: MapMan bin assignment (PLAZA 5.0)

Genes assigned to this bin (1):
- Ot_Chr5_g27232

MapMan bin: Cell wall organisation > pectin > rhamnogalacturonan II > biosynthesis > 1,3-alpha-D-xylosyltransferase
Identifier: 21.3.3.1.1
Parent bin: Cell wall organisation > pectin > rhamnogalacturonan II > biosynthesis
